Arginine biosynthesis

Organism: Setaria italica
Source: Plant Reactome R-SIT-1119263; GO: obsolete L-arginine biosynthetic process via ornithine (GO:0042450)

Inferred computationally, by protein orthology, from the curated rice pathway; names of forms and residue numbers follow that pathway's proteins.

Part of: Amino acid biosynthesis

Steps in order:

Reaction 1: L-Glu converts to NAcGlu
Equation: L-Glu + Ac-CoA -> NAcGlu + CoA-SH
Compartment: plastid stroma
Enzyme or catalyst: LOC101786322, L-glutamate N-acetyltransferase activity, acting on acetyl-CoA as donor (EC 2.3.1.1)
Where:
  L-Glu = L-glutamate(1-)
  Ac-CoA = acetyl-CoA(4-)
  NAcGlu = N-acetyl-L-glutamic acid
  CoA-SH = coenzyme A(4-)
Leads to: step 2

Reaction 2: Conversion of NAcGlu to N-acetylglutamyl phosphate
Equation: NAcGlu + ATP -> N-acetylglutamyl-phosphate + ADP
Compartment: plastid stroma
Enzyme or catalyst: Acetylglutamate kinase, acetylglutamate kinase activity (EC 2.7.2.8)
Where:
  N-acetylglutamyl-phosphate = N-acetyl-L-gamma-glutamyl phosphate
  Acetylglutamate kinase = any of LOC101785414, LOC101763731
Leads to: step 3

Reaction 3: Conversion of N-acetylglutamyl phosphate to N-acetyl-L-glutamate-5-semialdehyde
Equation: N-acetylglutamyl-phosphate + NADPH -> N-acetyl-L-glutamate 5-semialdehyde + NADP+ + Pi
Compartment: plastid stroma
Enzyme or catalyst: LOC101753911, N-acetyl-gamma-glutamyl-phosphate reductase (NADP+) activity (EC 1.2.1.38)
Where:
  N-acetyl-L-glutamate 5-semialdehyde = 2-acetamido-5-oxopentanoic acid
Leads to: step 4

Reaction 4: Conversion of L-Glu to N-acetyl-L-ornithine
Equation: L-Glu + N-acetyl-L-glutamate 5-semialdehyde -> N-acetyl-L-ornithine + 2OG
Compartment: plastid stroma
Enzyme or catalyst: LOC101753618, aspartate-semialdehyde dehydrogenase (NADP+) activity (EC 1.2.1.11)
Where:
  N-acetyl-L-ornithine = N(2)-acetyl-L-ornithine
  2OG = 2-oxoglutarate(2-)
Leads to: step 5, step 6

Reaction 5: Synthesis of L-Ornithine catalyzed by acetyltransferase
Equation: N-acetyl-L-ornithine + L-Glu -> L-Orn + NAcGlu
Compartment: plastid stroma
Enzyme or catalyst: LOC101772146, L-glutamate N-acetyltransferase activity, acting on acetyl-L-ornithine as donor (EC 2.3.1.35)
Where:
  L-Orn = L-ornithinium(1+)
Leads to: step 7
Leads on, in another pathway, to: ornithine carbamoyltransferase (in Proline biosynthesis V (from arginine)); Ornithine carbamoyltransferase (in Arginine biosynthesis II (acetyl cycle)); ornithine carbamoyltransferase (L-ornithine to L-citrulline) (in Citrulline biosynthesis)

Reaction 6: Synthesis of L-Ornithine catalyzed by deacetylase
Equation: N-acetyl-L-ornithine + H2O -> L-Orn + CH3COO-
Compartment: plastid stroma
Enzyme or catalyst: LOC101782595, acetylornithine deacetylase activity (EC 3.5.1.16)
Where:
  CH3COO- = acetic acid
Leads to: step 7
Leads on, in another pathway, to: ornithine carbamoyltransferase (in Proline biosynthesis V (from arginine)); ornithine carbamoyltransferase (L-ornithine to L-citrulline) (in Citrulline biosynthesis)

Reaction 7: Conversion of L-Ornithine to L-citrulline
Equation: L-Orn + CAP -> L-Cit + Pi
Compartment: plastid stroma
Enzyme or catalyst: LOC101785690, ornithine carbamoyltransferase activity (EC 2.1.3.3)
Where:
  CAP = carbamoyl phosphate
  L-Cit = L-citrulline zwitterion
Follows, from another pathway: arginase (in Citrulline biosynthesis)
Leads to: step 8

Reaction 8: Conversion of L-citrulline to L-argininosuccinate
Equation: L-Asp + L-Cit + ATP -> N-(L-Arginino)succinate + PPi + adenosine 5'-monophosphate
Compartment: plastid stroma
Enzyme or catalyst: LOC101753076, argininosuccinate synthase activity (EC 6.3.4.5)
Where:
  L-Asp = L-aspartate(1-)
  N-(L-Arginino)succinate = (N(omega)-L-arginino)succinate(1-)

Genes (9): LOC101753076, LOC101753618, LOC101753911, LOC101763731, LOC101772146, LOC101782595, LOC101785414, LOC101785690, LOC101786322